Oxidoreductases: acting on NADH or NADPH (EC 1.6) in the metabolic network rhea_STAA8 of Staphylococcus aureus (strain NCTC 8325 / PS 47)

- NADH:ubiquinone reductase (non-electrogenic): NADH + a quinone <=> NAD(+) + a quinol [generic compartment 1]. Genes: SAOUHSC_00878. EC 1.6.5.9
